Enterobacterial common antigen biosynthesis in Pantoea rodasii

Class: Bacterial outer membrane biogenesis. Proteins placed by automatic annotation (unreviewed entries).

Member: dTDP-4-amino-4,6-dideoxygalactose transaminase (EC 2.6.1.59). Genes: wecE (PRCB_09580, A0A2M9WDI7)
  dTDP-4-amino-4,6-dideoxy-alpha-D-galactose + 2-oxoglutarate = dTDP-4-dehydro-6-deoxy-alpha-D-glucose + L-glutamate [RHEA:10368]
Member: UDP-N-acetylglucosamine 2-epimerase (non-hydrolyzing) (EC 5.1.3.14). Genes: wecB (PRCB_09595, A0A2M9WDK8)
  UDP-N-acetyl-alpha-D-glucosamine = UDP-N-acetyl-alpha-D-mannosamine [RHEA:17213]
Member: UDP-N-acetyl-D-mannosamine dehydrogenase (EC 1.1.1.336). Genes: wecC (PRCB_09590, A0A2M9WDJ3)
  UDP-N-acetyl-alpha-D-mannosamine + 2 NAD(+) + H2O = UDP-N-acetyl-alpha-D-mannosaminouronate + 2 NADH + 3 H(+) [RHEA:25780]
Member: UDP-N-acetylglucosamine--undecaprenyl-phosphate N-acetylglucosaminephosphotransferase (EC 2.7.8.33). Genes: wecA (PRCB_09605, A0A2M9WE57)
  di-trans,octa-cis-undecaprenyl phosphate + UDP-N-acetyl-alpha-D-glucosamine = N-acetyl-alpha-D-glucosaminyl-di-trans,octa-cis-undecaprenyl diphosphate + UMP [RHEA:28090]
Member: lipopolysaccharide N-acetylmannosaminouronosyltransferase (EC 2.4.1.180). Genes: wecG (PRCB_09560, A0A2M9WDN0)
  UDP-N-acetyl-alpha-D-mannosaminouronate + N-acetyl-alpha-D-glucosaminyl-di-trans,octa-cis-undecaprenyl diphosphate = beta-D-ManNAcA-(1->4)-alpha-D-GlcNAc-di-trans,octa-cis-undecaprenyl diphosphate + UDP + H(+) [RHEA:28366]
Member: TDP-N-acetylfucosamine:lipid II N-acetylfucosaminyltransferase (EC 2.4.1.325). Genes: wecF (PRCB_09570, A0A2M9WDN8)
  beta-D-ManNAcA-(1->4)-alpha-D-GlcNAc-di-trans,octa-cis-undecaprenyl diphosphate + dTDP-4-acetamido-4,6-dideoxy-alpha-D-galactose = alpha-D-FucNAc4-(1->4)-beta-D-ManNAcA-(1->4)-D-GlcNAc-undecaprenyl diphosphate + dTDP + H(+) [RHEA:28759]
Member: dTDP-4-amino-4,6-dideoxy-D-galactose acyltransferase (EC 2.3.1.210). Genes: wecD (PRCB_09585, A0A2M9WDK1)
  dTDP-4-amino-4,6-dideoxy-alpha-D-galactose + acetyl-CoA = dTDP-4-acetamido-4,6-dideoxy-alpha-D-galactose + CoA + H(+) [RHEA:34443]
Other members. Genes: wzxE (PRCB_09575, A0A2M9WDH9), wzzE (PRCB_09600, A0A2M9WDK5), wzyE (PRCB_09565, A0A2M9WDS6), wecH (PRCB_10065, A0A2M9WDU6)
